Glycolysis in Helicobacter winghamensis

Class: Carbohydrate degradation. Proteins placed by automatic annotation (unreviewed entries).

Sub-pathway: D-glyceraldehyde 3-phosphate and glycerone phosphate from D-glucose
Step 2 of 4: glucose-6-phosphate isomerase (EC 5.3.1.9). Genes: pgi (BCM31_07360, A0A2N3PJZ2)
  alpha-D-glucose 6-phosphate = beta-D-fructose 6-phosphate [RHEA:11816]

Sub-pathway: D-glyceraldehyde 3-phosphate from glycerone phosphate
Step 1 of 1: triose-phosphate isomerase (EC 5.3.1.1). Genes: tpiA (BCM31_03885, A0A2N3PIH9)
  D-glyceraldehyde 3-phosphate = dihydroxyacetone phosphate [RHEA:18585]

Sub-pathway: pyruvate from D-glyceraldehyde 3-phosphate
Step 2 of 5: phosphoglycerate kinase (EC 2.7.2.3). Genes: pgk (BCM31_04390, A0A2N3PJ07)
  (2R)-3-phosphoglycerate + ATP = (2R)-3-phospho-glyceroyl phosphate + ADP [RHEA:14801]
Step 3 of 5: phosphoglycerate mutase (2,3-diphosphoglycerate-dependent) (EC 5.4.2.11); phosphoglycerate mutase (2,3-diphosphoglycerate-independent) (EC 5.4.2.12). Genes: gpmI (BCM31_08055, A0A2N3PHL1)
  (2R)-2-phosphoglycerate = (2R)-3-phosphoglycerate [RHEA:15901]
Step 4 of 5: phosphopyruvate hydratase (EC 4.2.1.11). Genes: eno (BCM31_00100, A0A2N3PHP2)
  (2R)-2-phosphoglycerate = phosphoenolpyruvate + H2O [RHEA:10164]
